Pathway: Citrate cycle (TCA cycle) - Bergeyella porcorum
KEGG pathway bpor00020
Organism: Bergeyella porcorum (Prokaryotes > Bacteria > Bacteroidota > Bergeyella)
Projected from a reference pathway through KEGG orthologs, so not all of it need apply to this organism.
Class: Metabolism > Carbohydrate metabolism

## Citrate cycle (TCA cycle, Krebs cycle) (module M00009, complete in this genome)
1) Acetyl-CoA + Oxaloacetate <=> Citrate. Citrate + CoA <=> Acetyl-CoA + H2O + Oxaloacetate (R00351, EC 2.3.3.1). Catalysed by citrate synthase: gltA (BPO_0996).
2) Citrate <=> Isocitrate. Citrate <=> cis-Aconitate + H2O (R01325, EC 4.2.1.3). Catalysed by aconitate hydratase: acnA (BPO_1077). Then: Isocitrate <=> cis-Aconitate + H2O (R01900, EC 4.2.1.3). Catalysed by aconitate hydratase: acnA. Alternatively: Citrate <=> Isocitrate (R01324, EC 4.2.1.3). Catalysed by aconitate hydratase: acnA.
3) Isocitrate => 2-Oxoglutarate. Isocitrate + NADP+ <=> Oxalosuccinate + NADPH + H+ (R01899, EC 1.1.1.42). Catalysed by isocitrate dehydrogenase: icd (BPO_0413). Then: Oxalosuccinate <=> 2-Oxoglutarate + CO2 (R00268, EC 1.1.1.42). Catalysed by isocitrate dehydrogenase: icd. Alternatively: Isocitrate + NADP+ <=> 2-Oxoglutarate + CO2 + NADPH + H+ (R00267, EC 1.1.1.42). Catalysed by isocitrate dehydrogenase: icd.
4) 2-Oxoglutarate + Enzyme N6-(lipoyl)lysine => [Dihydrolipoyllysine-residue succinyltransferase] S-succinyldihydrolipoyllysine. 2-Oxoglutarate + Thiamin diphosphate <=> 3-Carboxy-1-hydroxypropyl-ThPP + CO2 (R00621, EC 1.2.4.2). Catalysed by 2-oxoglutarate dehydrogenase E1 component: sucA (BPO_0160). Then: 3-Carboxy-1-hydroxypropyl-ThPP + Enzyme N6-(lipoyl)lysine <=> [Dihydrolipoyllysine-residue succinyltransferase] S-succinyldihydrolipoyllysine + Thiamin diphosphate (R03316, EC 1.2.4.2). Catalysed by 2-oxoglutarate dehydrogenase E1 component: sucA. Alternatively: 2-Oxoglutarate + Enzyme N6-(lipoyl)lysine <=> [Dihydrolipoyllysine-residue succinyltransferase] S-succinyldihydrolipoyllysine + CO2 (R01700, EC 1.2.4.2). Catalysed by 2-oxoglutarate dehydrogenase E1 component: sucA.
5) [Dihydrolipoyllysine-residue succinyltransferase] S-succinyldihydrolipoyllysine <=> Succinyl-CoA + Enzyme N6-(dihydrolipoyl)lysine. Succinyl-CoA + Enzyme N6-(dihydrolipoyl)lysine <=> CoA + [Dihydrolipoyllysine-residue succinyltransferase] S-succinyldihydrolipoyllysine (R02570, EC 2.3.1.61). Catalysed by 2-oxoglutarate dehydrogenase E2 component (dihydrolipoamide succinyltransferase): sucB (BPO_2283), sucB (BPO_0161).
6) Enzyme N6-(dihydrolipoyl)lysine <=> Enzyme N6-(lipoyl)lysine. Enzyme N6-(dihydrolipoyl)lysine + NAD+ <=> Enzyme N6-(lipoyl)lysine + NADH + H+ (R07618, EC 1.8.1.4). Catalysed by dihydrolipoyl dehydrogenase: pdhD (BPO_0009), BPO_0624.
7) Succinyl-CoA <=> Succinate. ATP + Succinate + CoA <=> ADP + Orthophosphate + Succinyl-CoA (R00405, EC 6.2.1.5). Catalysed by succinyl-CoA synthetase alpha subunit: sucD (BPO_2104); succinyl-CoA synthetase beta subunit: sucC (BPO_0610).
8) Succinate <=> Fumarate. Quinone + Succinate <=> Hydroquinone + Fumarate (R02164, EC 1.3.5.1). Catalysed by succinate dehydrogenase flavoprotein subunit: BPO_1998; succinate dehydrogenase iron-sulfur subunit: BPO_1999; succinate dehydrogenase cytochrome b subunit: BPO_1997.
9) Fumarate <=> (S)-Malate. (S)-Malate <=> Fumarate + H2O (R01082, EC 4.2.1.2). Catalysed by fumarate hydratase, class I: BPO_1712.
10) (S)-Malate <=> Oxaloacetate. (S)-Malate + NAD+ <=> Oxaloacetate + NADH + H+ (R00342, EC 1.1.1.37). Catalysed by malate dehydrogenase: mdh (BPO_0036).

## Pyruvate oxidation, pyruvate => acetyl-CoA (module M00307, complete in this genome)
1) Pyruvate + Thiamin diphosphate => 2-(alpha-Hydroxyethyl)thiamine diphosphate. Pyruvate + Thiamin diphosphate <=> 2-(alpha-Hydroxyethyl)thiamine diphosphate + CO2 (R00014, EC 1.2.4.1). Catalysed by pyruvate dehydrogenase E1 component subunit alpha: pdhA (BPO_2374); pyruvate dehydrogenase E1 component subunit beta: pdhB (BPO_0689).
2) 2-(alpha-Hydroxyethyl)thiamine diphosphate + Enzyme N6-(lipoyl)lysine <=> [Dihydrolipoyllysine-residue acetyltransferase] S-acetyldihydrolipoyllysine + Thiamin diphosphate (R03270, EC 1.2.4.1). Catalysed by pyruvate dehydrogenase E1 component subunit alpha: pdhA; pyruvate dehydrogenase E1 component subunit beta: pdhB.
3) [Dihydrolipoyllysine-residue acetyltransferase] S-acetyldihydrolipoyllysine <=> Acetyl-CoA + Enzyme N6-(dihydrolipoyl)lysine. Acetyl-CoA + Enzyme N6-(dihydrolipoyl)lysine <=> CoA + [Dihydrolipoyllysine-residue acetyltransferase] S-acetyldihydrolipoyllysine (R02569, EC 2.3.1.12). Catalysed by pyruvate dehydrogenase E2 component (dihydrolipoyllysine-residue acetyltransferase): BPO_2375.
- Alternative to steps 1-3: Pyruvate => Acetyl-CoA. Pyruvate + CoA + NAD+ <=> Acetyl-CoA + CO2 + NADH + H+ (R00209, EC 1.2.1.104). Catalysed by pyruvate dehydrogenase E1 component subunit alpha: pdhA; pyruvate dehydrogenase E1 component subunit beta: pdhB; dihydrolipoyl dehydrogenase: pdhD, BPO_0624; pyruvate dehydrogenase E2 component (dihydrolipoyllysine-residue acetyltransferase): BPO_2375.
4) Enzyme N6-(dihydrolipoyl)lysine <=> Enzyme N6-(lipoyl)lysine. Reaction R07618 (pdhD, BPO_0624), as in step 6 of module M00009.

## Further reactions
- Oxaloacetate => Phosphoenolpyruvate. ATP + Oxaloacetate <=> ADP + Phosphoenolpyruvate + CO2 (R00341, EC 4.1.1.49). Catalysed by phosphoenolpyruvate carboxykinase (ATP): BPO_1834.

## Modules complete in this genome
- Citrate cycle, first carbon oxidation, oxaloacetate => 2-oxoglutarate (M00010)
- Citrate cycle, second carbon oxidation, 2-oxoglutarate => oxaloacetate (M00011)
- Gluconeogenesis, oxaloacetate => fructose-6P (M00003)
- Citrate cycle (TCA cycle, Krebs cycle) (M00009)
- Pyruvate oxidation, pyruvate => acetyl-CoA (M00307)
